MapMan bin: Photosynthesis > photorespiration > glycerate kinase
Species: Trochodendron aralioides
Database: MapMan bin assignment (PLAZA 5.0)
Identifier: 1.3.7
Parent bin: Photosynthesis > photorespiration

Genes assigned to this bin (3):
- TAR383G0518
- TAR636G0147
- TAR636G3653
